# AKR1C2
Organism: Homo sapiens
Evidence: text mining, prediction, high-throughput screens or automatic expansion of pathway diagrams; not curated as such by hand
Identifier: P52895
Protein name: Aldo-keto reductase family 1 member C2

Text-mined or predicted regulation:
1. NR1H4 (Bile acid receptor) induces transcription of AKR1C2 [GEREDB; PMID 12393883]
2. Transcription factors without a cited paper, each regulates transcription of AKR1C2: CEBPA [ARACNe-GTEx, PAZAR, DoRothEA confidence D]; CTCF, ESR1, FOXA1, GATA3, STAT1, TFAP2C [PAZAR, DoRothEA confidence D]; NR3C1 [ENCODE-proximal]; POU2F1 [RegNetwork, TRED, DoRothEA confidence D]